Pinene, camphor and geraniol degradation - Caldimonas brevitalea
KEGG pathway pbh00907
Organism: Caldimonas brevitalea (Prokaryotes > Bacteria > Betaproteobacteria > Caldimonas)
Genes are placed on KEGG's reference pathway by orthology. The organism may not use every step.
Class: Metabolism > Metabolism of terpenoids and polyketides

Reactions:
  3-Hydroxy-3-(4-methylpent-3-en-1-yl)glutaryl-CoA => 7-Methyl-3-oxo-6-octenoyl-CoA. 3-Hydroxy-3-(4-methylpent-3-en-1-yl)glutaryl-CoA <=> 7-Methyl-3-oxo-6-octenoyl-CoA + Acetate (R08090, EC 4.1.3.4). Catalysed by hydroxymethylglutaryl-CoA lyase: AAW51_4691.
  7-Methyl-3-oxo-6-octenoyl-CoA => 5-Methylhex-4-enoyl-CoA. 7-Methyl-3-oxo-6-octenoyl-CoA + CoA <=> 5-Methylhex-4-enoyl-CoA + Acetyl-CoA (R08091, EC 2.3.1.16). Catalysed by acetyl-CoA acyltransferase: AAW51_2607, fadA (AAW51_4537), fadA (AAW51_5134).
  (2E)-5-Methylhexa-2,4-dienoyl-CoA => 3-Hydroxy-5-methylhex-4-enoyl-CoA. (2E)-5-Methylhexa-2,4-dienoyl-CoA + H2O <=> 3-Hydroxy-5-methylhex-4-enoyl-CoA (R08093, EC 4.2.1.17). Catalysed by enoyl-CoA hydratase: paaF (AAW51_4495).
  5-Methyl-3-oxo-4-hexenoyl-CoA => 3-Methylcrotonyl-CoA. 5-Methyl-3-oxo-4-hexenoyl-CoA + CoA <=> 3-Methylcrotonyl-CoA + Acetyl-CoA (R08095, EC 2.3.1.16). Catalysed by acetyl-CoA acyltransferase: AAW51_2607, fadA.
  cis-2-Methyl-5-isopropylhexa-2,5-dienoyl-CoA => 3-Hydroxy-2,6-dimethyl-5-methylene-heptanoyl-CoA. cis-2-Methyl-5-isopropylhexa-2,5-dienoyl-CoA + H2O <=> 3-Hydroxy-2,6-dimethyl-5-methylene-heptanoyl-CoA (R06411, EC 4.2.1.17). Catalysed by enoyl-CoA hydratase: paaF.
  trans-2-Methyl-5-isopropylhexa-2,5-dienoyl-CoA => 3-Hydroxy-2,6-dimethyl-5-methylene-heptanoyl-CoA. trans-2-Methyl-5-isopropylhexa-2,5-dienoyl-CoA + H2O <=> 3-Hydroxy-2,6-dimethyl-5-methylene-heptanoyl-CoA (R06412, EC 4.2.1.17). Catalysed by enoyl-CoA hydratase: paaF.
  Links (R)-(+)-Citronellal and Citronellate. (R)-(+)-Citronellal + NAD+ + H2O <=> Citronellate + NADH + H+ (R08087, EC 1.2.1.-). Catalysed by citronellol/citronellal dehydrogenase: atuG (AAW51_0617).
  Links (S)-(-)-Citronellal and Citronellate. (S)-(-)-Citronellal + NAD+ + H2O <=> Citronellate + NADH + H+ (R08096, EC 1.2.1.-). Catalysed by citronellol/citronellal dehydrogenase: atuG.
  Links beta-Citronellol and (R)-(+)-Citronellal. beta-Citronellol + NAD+ <=> (R)-(+)-Citronellal + NADH + H+ (R10125, EC 1.1.1.-). Catalysed by citronellol/citronellal dehydrogenase: atuG.
  Links (-)-Citronellol and (S)-(-)-Citronellal. (-)-Citronellol + NAD+ <=> (S)-(-)-Citronellal + NADH + H+ (R10126, EC 1.1.1.-). Catalysed by citronellol/citronellal dehydrogenase: atuG.
